# Secondary metabolism > terpenoids > methylerythritol phosphate (MEP) pathway > 1-deoxy-D-xylulose 5-phosphate reductase (DXR)

Organism: Zostera marina
Source: MapMan bin assignment (PLAZA 5.0)

Genes assigned to this bin (1):
- Zosma06g18150

Identifier: 9.1.2.3
Parent bin: Secondary metabolism > terpenoids > methylerythritol phosphate (MEP) pathway
